Lipoprotein biosynthesis (N-acyl transfer) in Mycobacterium timonense

Class: Protein modification. Proteins placed by automatic annotation (unreviewed entries).

Member: apolipoprotein N-acyltransferase (EC 2.3.1.269). Genes: lnt (MTIM_16090, A0A7I9Z444)
  N-terminal S-1,2-diacyl-sn-glyceryl-L-cysteinyl-[lipoprotein] + a glycerophospholipid = N-acyl-S-1,2-diacyl-sn-glyceryl-L-cysteinyl-[lipoprotein] + a 2-acyl-sn-glycero-3-phospholipid + H(+) [RHEA:48228]
